Pathway: Amino sugar and nucleotide sugar metabolism - Staphylococcus felis
KEGG pathway sfq00520
Organism: Staphylococcus felis (Prokaryotes > Bacteria > Bacilli > Staphylococcus)
The steps and any description are KEGG's general ones. This genome's genes are matched to them by orthology.
Only part of this genome's gene assignments is listed here.
Class: Metabolism > Glycan biosynthesis and metabolism

UDP-MurNAc biosynthesis, Fru-6P => UDP-MurNAc (module M00995, complete in this genome):
1. D-Fructose 6-phosphate => D-Glucosamine 6-phosphate. L-Glutamine + D-Fructose 6-phosphate <=> L-Glutamate + D-Glucosamine 6-phosphate (R00768, EC 2.6.1.16). Catalysed by glutamine---fructose-6-phosphate transaminase (isomerizing): glmS (C7J90_00420).
2. D-Glucosamine 6-phosphate <=> alpha-D-Glucosamine 1-phosphate. alpha-D-Glucosamine 1-phosphate <=> D-Glucosamine 6-phosphate (R02060, EC 5.4.2.10). Catalysed by phosphoglucosamine mutase: C7J90_00455.
3. alpha-D-Glucosamine 1-phosphate => N-Acetyl-alpha-D-glucosamine 1-phosphate. Acetyl-CoA + alpha-D-Glucosamine 1-phosphate <=> CoA + N-Acetyl-alpha-D-glucosamine 1-phosphate (R05332, EC 2.3.1.157). Catalysed by bifunctional UDP-N-acetylglucosamine pyrophosphorylase / glucosamine-1-phosphate N-acetyltransferase: glmU (C7J90_02250).
4. N-Acetyl-alpha-D-glucosamine 1-phosphate => UDP-N-acetyl-alpha-D-glucosamine. UTP + N-Acetyl-alpha-D-glucosamine 1-phosphate <=> Diphosphate + UDP-N-acetyl-alpha-D-glucosamine (R00416, EC 2.7.7.23). Catalysed by bifunctional UDP-N-acetylglucosamine pyrophosphorylase / glucosamine-1-phosphate N-acetyltransferase: glmU.
5. UDP-N-acetyl-alpha-D-glucosamine => UDP-N-acetyl-3-(1-carboxyvinyl)-D-glucosamine. Phosphoenolpyruvate + UDP-N-acetyl-alpha-D-glucosamine <=> UDP-N-acetyl-3-(1-carboxyvinyl)-D-glucosamine + Orthophosphate (R00660, EC 2.5.1.7). Catalysed by UDP-N-acetylglucosamine 1-carboxyvinyltransferase: murA (C7J90_00175), C7J90_00295.
6. UDP-N-acetyl-3-(1-carboxyvinyl)-D-glucosamine => UDP-N-acetylmuramate. UDP-N-acetylmuramate + NAD+ <=> UDP-N-acetyl-3-(1-carboxyvinyl)-D-glucosamine + NADH + H+ (R03191, EC 1.3.1.98). Catalysed by UDP-N-acetylmuramate dehydrogenase: murB (C7J90_01045). Alternatively: UDP-N-acetylmuramate + NADP+ <=> UDP-N-acetyl-3-(1-carboxyvinyl)-D-glucosamine + NADPH + H+ (R03192, EC 1.3.1.98). Catalysed by UDP-N-acetylmuramate dehydrogenase: murB.

UDP-Glc biosynthesis, Glc => UDP-Glc (module M00549, complete in this genome):
1. alpha-D-Glucose => alpha-D-Glucose 6-phosphate. ATP + alpha-D-Glucose <=> ADP + alpha-D-Glucose 6-phosphate (R01786, EC 2.7.1.2). Catalysed by glucokinase: C7J90_09285.
2. alpha-D-Glucose 6-phosphate <=> D-Glucose 1-phosphate. D-Glucose 1-phosphate <=> alpha-D-Glucose 6-phosphate (R00959, EC 5.4.2.2). Catalysed by phosphoglucomutase: C7J90_07020.
3. D-Glucose 1-phosphate <=> UDP-glucose. UTP + D-Glucose 1-phosphate <=> Diphosphate + UDP-glucose (R00289, EC 2.7.7.9). Catalysed by UTP--glucose-1-phosphate uridylyltransferase: galU (C7J90_05125).

UDP-Gal biosynthesis, Gal => UDP-Gal (module M00554, complete in this genome):
1. alpha-D-Galactose => alpha-D-Galactose 1-phosphate. ATP + alpha-D-Galactose <=> ADP + alpha-D-Galactose 1-phosphate (R01092, EC 2.7.1.6). Catalysed by galactokinase: C7J90_05720.
2. alpha-D-Galactose 1-phosphate <=> UDP-alpha-D-galactose. UDP-glucose + alpha-D-Galactose 1-phosphate <=> D-Glucose 1-phosphate + UDP-alpha-D-galactose (R00955, EC 2.7.7.12). Catalysed by UDPglucose--hexose-1-phosphate uridylyltransferase: galT (C7J90_05730).

Further reactions:
- D-Fructose 6-phosphate <=> D-Mannose 6-phosphate. D-Mannose 6-phosphate <=> D-Fructose 6-phosphate (R00772, EC 5.3.1.8). Catalysed by mannose-6-phosphate isomerase: manA (C7J90_00390), manA (C7J90_03495).
- UDP-glucose <=> UDP-alpha-D-galactose (R00291, EC 5.1.3.2). Catalysed by UDP-glucose 4-epimerase: C7J90_04490, galE (C7J90_05725).
- D-Glucosamine 6-phosphate => D-Fructose 6-phosphate. D-Glucosamine 6-phosphate + H2O <=> D-Fructose 6-phosphate + Ammonia (R00765, EC 3.5.99.6). Catalysed by glucosamine-6-phosphate deaminase: nagB (C7J90_01810).
- UDP-N-acetyl-alpha-D-glucosamine <=> UDP-N-acetyl-D-mannosamine (R00420, EC 5.1.3.14). Catalysed by UDP-N-acetylglucosamine 2-epimerase (non-hydrolysing): C7J90_00230.
- N-Acetyl-D-mannosamine 6-phosphate <=> N-Acetyl-D-glucosamine 6-phosphate. N-Acetyl-D-glucosamine 6-phosphate <=> N-Acetyl-D-mannosamine 6-phosphate (R02087, EC 5.1.3.9). Catalysed by N-acylglucosamine-6-phosphate 2-epimerase: C7J90_01815.
- N-Acetyl-D-glucosamine 6-phosphate => D-Glucosamine 6-phosphate. N-Acetyl-D-glucosamine 6-phosphate + H2O <=> D-Glucosamine 6-phosphate + Acetate (R02059, EC 3.5.1.25). Catalysed by N-acetylglucosamine-6-phosphate deacetylase: nagA (C7J90_02905).
- N-Acetyl-D-glucosamine => N-Acetyl-D-glucosamine 6-phosphate. Protein N(pi)-phospho-L-histidine + N-Acetyl-D-glucosamine <=> Protein histidine + N-Acetyl-D-glucosamine 6-phosphate (R05199, EC 2.7.1.193). Catalysed by sugar PTS system EIIA component: C7J90_08765.
- N-Acetylmuramate => N-Acetylmuramic acid 6-phosphate. N-Acetylmuramate + Protein N(pi)-phospho-L-histidine <=> N-Acetylmuramic acid 6-phosphate + Protein histidine (R08559, EC 2.7.1.192). Catalysed by sugar PTS system EIIA component: C7J90_08765.
- alpha-D-Glucose 6-phosphate <=> beta-D-Fructose 6-phosphate (R02740, EC 5.3.1.9). Catalysed by glucose-6-phosphate isomerase: C7J90_06570.
- alpha-D-Glucose 6-phosphate <=> D-Fructose 6-phosphate (R13199, EC 5.3.1.9). Catalysed by glucose-6-phosphate isomerase: C7J90_06570.
- D-Mannose => D-Mannose 6-phosphate. Protein N(pi)-phospho-L-histidine + D-Mannose <=> Protein histidine + D-Mannose 6-phosphate (R02630, EC 2.7.1.191). Catalysed by mannose PTS system EIIA component: C7J90_02910; mannose PTS system EIIC component: C7J90_02920, C7J90_06780; mannose PTS system EIID component: C7J90_02915, C7J90_06775.
- D-Glucose => alpha-D-Glucose 6-phosphate. Protein N(pi)-phospho-L-histidine + D-Glucose <=> Protein histidine + alpha-D-Glucose 6-phosphate (R02738, EC 2.7.1.199). Catalysed by sugar PTS system EIIA component: C7J90_08765; glucose PTS system EIICBA or EIICB component: C7J90_03580.

Modules complete in this genome:
- UDP-Glc biosynthesis, Glc => UDP-Glc (M00549)
- UDP-Gal biosynthesis, Gal => UDP-Gal (M00554)
- UDP-GlcNAc biosynthesis, prokaryotes, Fru-6P => UDP-GlcNAc (M00909)
- UDP-MurNAc biosynthesis, Fru-6P => UDP-MurNAc (M00995)
